L-arginine biosynthesis in Chitinimonas taiwanensis DSM 18899

Class: Amino-acid biosynthesis. Proteins placed by automatic annotation (unreviewed entries).

Sub-pathway: N(2)-acetyl-L-ornithine from L-glutamate
Step 1 of 4: amino-acid N-acetyltransferase (EC 2.3.1.1). Genes: argA (SAMN02745887_00171, A0A1K2H5A2)
  L-glutamate + acetyl-CoA = N-acetyl-L-glutamate + CoA + H(+) [RHEA:24292]
Step 1 of 4: amino-acid N-acetyltransferase (EC 2.3.1.1); glutamate N-acetyltransferase (EC 2.3.1.35). Genes: argJ (SAMN02745887_02053, A0A1K2HIV9)
  L-glutamate + acetyl-CoA = N-acetyl-L-glutamate + CoA + H(+) [RHEA:24292]
  N(2)-acetyl-L-ornithine + L-glutamate = N-acetyl-L-glutamate + L-ornithine [RHEA:15349]
Step 2 of 4: acetylglutamate kinase (EC 2.7.2.8). Genes: argB (SAMN02745887_01856, A0A1K2HGV5)
  N-acetyl-L-glutamate + ATP = N-acetyl-L-glutamyl 5-phosphate + ADP [RHEA:14629]
Step 3 of 4: N-acetyl-gamma-glutamyl-phosphate reductase (EC 1.2.1.38). Genes: argC (SAMN02745887_02750, A0A1K2HP55)
  N-acetyl-L-glutamate 5-semialdehyde + phosphate + NADP(+) = N-acetyl-L-glutamyl 5-phosphate + NADPH + H(+) [RHEA:21588]
Step 4 of 4: acetylornithine transaminase (EC 2.6.1.11). Genes: argD (SAMN02745887_00501, A0A1K2H6H7)
  N(2)-acetyl-L-ornithine + 2-oxoglutarate = N-acetyl-L-glutamate 5-semialdehyde + L-glutamate [RHEA:18049]

Sub-pathway: carbamoyl phosphate from bicarbonate
Step 1 of 1: carbamoyl-phosphate synthase (glutamine-hydrolyzing) (EC 6.3.5.5). Genes: carA (SAMN02745887_02849, A0A1K2HPL6)
  hydrogencarbonate + L-glutamine + 2 ATP + H2O = carbamoyl phosphate + L-glutamate + 2 ADP + phosphate + 2 H(+) [RHEA:18633]
  L-glutamine + H2O = L-glutamate + NH4(+) [RHEA:15889]
Step 1 of 1: carbamoyl-phosphate synthase (glutamine-hydrolyzing) (EC 6.3.5.5); carbamoyl-phosphate synthase (ammonia) (EC 6.3.4.16). Genes: carB (SAMN02745887_02851, A0A1K2HNC7)
  hydrogencarbonate + L-glutamine + 2 ATP + H2O = carbamoyl phosphate + L-glutamate + 2 ADP + phosphate + 2 H(+) [RHEA:18633]
  hydrogencarbonate + NH4(+) + 2 ATP = carbamoyl phosphate + 2 ADP + phosphate + 2 H(+) [RHEA:18029]

Sub-pathway: L-arginine from L-ornithine and carbamoyl phosphate
Step 1 of 3: ornithine carbamoyltransferase (EC 2.1.3.3). Genes: SAMN02745887_03436 (A0A1K2HR69)
  carbamoyl phosphate + L-ornithine = L-citrulline + phosphate + H(+) [RHEA:19513]
Step 2 of 3: argininosuccinate synthase (EC 6.3.4.5). Genes: argG (SAMN02745887_03438, A0A1K2HR14)
  L-citrulline + L-aspartate + ATP = 2-(N(omega)-L-arginino)succinate + AMP + diphosphate + H(+) [RHEA:10932]
Step 3 of 3: argininosuccinate lyase (EC 4.3.2.1). Genes: argH (SAMN02745887_00102, A0A1K2H3T5)
  2-(N(omega)-L-arginino)succinate = fumarate + L-arginine [RHEA:24020]
